7,8-dihydroneopterin triphosphate biosynthesis in Marinicauda algicola

Class: Cofactor biosynthesis. Proteins placed by automatic annotation (unreviewed entries).

Sub-pathway: 7,8-dihydroneopterin triphosphate from GTP
Step 1 of 1: GTP cyclohydrolase I (EC 3.5.4.16). Genes: folE (E5163_05125, A0A4S2H4G4)
  GTP + H2O = 7,8-dihydroneopterin 3'-triphosphate + formate + H(+) [RHEA:17473]
